# Chlorocyclohexane and chlorobenzene degradation - Clavibacter zhangzhiyongii
KEGG pathway czh00361
Organism: Clavibacter zhangzhiyongii (Prokaryotes > Bacteria > Actinomycetota > Clavibacter)
Genes are placed on KEGG's reference pathway by orthology. The organism may not use every step.
Class: Metabolism > Xenobiotics biodegradation and metabolism

## Reactions
* 2,5-Dichloro-carboxymethylenebut-2-en-4-olide => 2,5-Dichloro-4-oxohex-2-enedioate. 2,5-Dichloro-carboxymethylenebut-2-en-4-olide + H2O <=> 2,5-Dichloro-4-oxohex-2-enedioate (R06835, EC 3.1.1.45). Catalysed by carboxymethylenebutenolidase: H9X71_07280, H9X71_14505.
* cis-2-Chloro-4-carboxymethylenebut-2-en-1,4-olide => 2-Chloromaleylacetate. cis-2-Chloro-4-carboxymethylenebut-2-en-1,4-olide + H2O <=> 2-Chloromaleylacetate (R05511, EC 3.1.1.45). Catalysed by carboxymethylenebutenolidase: H9X71_07280, H9X71_14505.
* trans-4-Carboxymethylenebut-2-en-4-olide => 2-Maleylacetate. trans-4-Carboxymethylenebut-2-en-4-olide + H2O <=> 2-Maleylacetate (R06838, EC 3.1.1.45). Catalysed by carboxymethylenebutenolidase: H9X71_07280, H9X71_14505.
* cis-4-Carboxymethylenebut-2-en-4-olide => 2-Maleylacetate. cis-4-Carboxymethylenebut-2-en-4-olide + H2O <=> 2-Maleylacetate (R03893, EC 3.1.1.45). Catalysed by carboxymethylenebutenolidase: H9X71_07280, H9X71_14505.
* Protoanemonin => cis-Acetylacrylate. Protoanemonin + H2O <=> cis-Acetylacrylate (R05510, EC 3.1.1.45). Catalysed by carboxymethylenebutenolidase: H9X71_07280, H9X71_14505.
* 4-Chlorocatechol => 5-Chloro-2-hydroxymuconic semialdehyde. 4-Chlorocatechol + Oxygen <=> 5-Chloro-2-hydroxymuconic semialdehyde (R05406, EC 1.13.11.2). Catalysed by catechol 2,3-dioxygenase: H9X71_08570.
* 2,3,5-Trichlorodienelactone => 2,3,5-Trichloromaleylacetate. 2,3,5-Trichlorodienelactone + H2O <=> 2,3,5-Trichloromaleylacetate (R09136, EC 3.1.1.45). Catalysed by carboxymethylenebutenolidase: H9X71_07280, H9X71_14505.
